L-lysine degradation via saccharopine pathway in Lichtheimia corymbifera JMRC:FSU:9682

Class: Amino-acid degradation. Proteins placed by automatic annotation (unreviewed entries).

Other members. Genes: LCOR_00498.1 (A0A068RGE7), LCOR_07833.1 (A0A068S6D2)
